Protein glycosylation in Nocardioides dokdonensis FR1436

Class: Protein modification. Proteins placed by automatic annotation (unreviewed entries).

Other members. Genes: pmt (I601_0548, A0A1A9GH44)
